Thiamine metabolism - Persicobacter psychrovividus
KEGG pathway ppsv00730
Organism: Persicobacter psychrovividus (Prokaryotes > Bacteria > Bacteroidota > Persicobacter)
The steps and any description are KEGG's general ones. This genome's genes are matched to them by orthology.
Class: Metabolism > Metabolism of cofactors and vitamins

[Thiamine biosynthesis, prokaryotes, AIR (+ DXP/tyrosine) => TMP/TPP (module M00127, partly present)]
1) Sulfur-carrier protein => Adenylyl-[sulfur-carrier protein]. Reaction R07459. No gene is listed for this step.
2) Adenylyl-[sulfur-carrier protein] => Thiocarboxy-[sulfur-carrier protein]. Reaction R07461. No gene is listed for this step.
3) New starting compound: L-Tyrosine => Iminoglycine. L-Tyrosine + S-Adenosyl-L-methionine + Reduced acceptor <=> Iminoglycine + 4-Cresol + 5'-Deoxyadenosine + L-Methionine + Acceptor (R10246, EC 4.1.99.19). Catalysed by 2-iminoacetate synthase: thiH (PEPS_12000).
4) 1-Deoxy-D-xylulose 5-phosphate + Iminoglycine + Thiocarboxy-[sulfur-carrier protein] => 2-[(2R,5Z)-2-Carboxy-4-methylthiazol-5(2H)-ylidene]ethyl phosphate. 1-Deoxy-D-xylulose 5-phosphate + Iminoglycine + Thiocarboxy-[sulfur-carrier protein] <=> 2-[(2R,5Z)-2-Carboxy-4-methylthiazol-5(2H)-ylidene]ethyl phosphate + Sulfur-carrier protein + 2 H2O (R10247, EC 2.8.1.10). Catalysed by thiazole synthase: thiG (PEPS_11990).
5) 2-[(2R,5Z)-2-Carboxy-4-methylthiazol-5(2H)-ylidene]ethyl phosphate => 2-(2-Carboxy-4-methylthiazol-5-yl)ethyl phosphate. Reaction R09977. No gene is listed for this step.
6) New starting compound: Aminoimidazole ribotide => 4-Amino-2-methyl-5-(phosphooxymethyl)pyrimidine. Aminoimidazole ribotide + S-Adenosyl-L-methionine <=> 4-Amino-2-methyl-5-(phosphooxymethyl)pyrimidine + 5'-Deoxyadenosine + L-Methionine + Formate + CO (R03472, EC 4.1.99.17). Catalysed by phosphomethylpyrimidine synthase: thiC (PEPS_11950).
7) 4-Amino-2-methyl-5-(phosphooxymethyl)pyrimidine => 4-Amino-5-hydroxymethyl-2-methylpyrimidine diphosphate. ATP + 4-Amino-2-methyl-5-(phosphooxymethyl)pyrimidine <=> ADP + 4-Amino-5-hydroxymethyl-2-methylpyrimidine diphosphate (R04509, EC 2.7.4.7). Catalysed by hydroxymethylpyrimidine/phosphomethylpyrimidine kinase: thiD (PEPS_11970).
8) 4-Amino-5-hydroxymethyl-2-methylpyrimidine diphosphate + 2-(2-Carboxy-4-methylthiazol-5-yl)ethyl phosphate => Thiamin monophosphate. 4-Amino-5-hydroxymethyl-2-methylpyrimidine diphosphate + 2-(2-Carboxy-4-methylthiazol-5-yl)ethyl phosphate <=> Thiamin monophosphate + Diphosphate + CO2 (R10712, EC 2.5.1.3). Catalysed by thiamine-phosphate pyrophosphorylase: thiE1 (PEPS_11960), thiE (PEPS_11980).
9) Thiamin monophosphate => Thiamin diphosphate. ATP + Thiamin monophosphate <=> ADP + Thiamin diphosphate (R00617, EC 2.7.4.16). Catalysed by thiamine-monophosphate kinase: thiL (PEPS_07410).

[Thiamine salvage pathway, HMP/HET => TMP (module M00899, partly present)]
1) 5-(2-Hydroxyethyl)-4-methylthiazole => 4-Methyl-5-(2-phosphooxyethyl)thiazole. Reaction R04448. No gene is listed for this step.
2) New starting compound: 4-Amino-5-hydroxymethyl-2-methylpyrimidine => 4-Amino-2-methyl-5-(phosphooxymethyl)pyrimidine. ATP + 4-Amino-5-hydroxymethyl-2-methylpyrimidine <=> ADP + 4-Amino-2-methyl-5-(phosphooxymethyl)pyrimidine (R03471, EC 2.7.1.49). Catalysed by hydroxymethylpyrimidine/phosphomethylpyrimidine kinase: thiD.
3) 4-Amino-2-methyl-5-(phosphooxymethyl)pyrimidine => 4-Amino-5-hydroxymethyl-2-methylpyrimidine diphosphate. Reaction R04509 (thiD), as in step 7 of module M00127.
4) 4-Amino-5-hydroxymethyl-2-methylpyrimidine diphosphate + 4-Methyl-5-(2-phosphooxyethyl)thiazole => Thiamin monophosphate. 4-Amino-5-hydroxymethyl-2-methylpyrimidine diphosphate + 4-Methyl-5-(2-phosphooxyethyl)thiazole <=> Diphosphate + Thiamin monophosphate (R03223, EC 2.5.1.3). Catalysed by thiamine-phosphate pyrophosphorylase: thiE1, thiE.

[Further reactions]
  Thiamin monophosphate => Thiamine. Thiamin monophosphate + H2O <=> Thiamine + Orthophosphate (R02135, EC 3.1.3.100). Catalysed by ribosome biogenesis GTPase / thiamine phosphate phosphatase: rsgA2 (PEPS_04170), yloQ (PEPS_33710).
  Thiamin diphosphate => Thiamin monophosphate. Thiamin diphosphate + H2O <=> Thiamin monophosphate + Orthophosphate (R00615, EC 3.6.1.-). Catalysed by ribosome biogenesis GTPase / thiamine phosphate phosphatase: rsgA2, yloQ.
  Thiamin diphosphate => Thiamin triphosphate. Thiamin diphosphate + ADP <=> Thiamin triphosphate + AMP (R11319, EC 2.7.4.3). Catalysed by adenylate kinase: adk (PEPS_02660).
  D-Glyceraldehyde 3-phosphate + Pyruvate => 1-Deoxy-D-xylulose 5-phosphate. Pyruvate + D-Glyceraldehyde 3-phosphate <=> 1-Deoxy-D-xylulose 5-phosphate + CO2 (R05636, EC 2.2.1.7). Catalysed by 1-deoxy-D-xylulose-5-phosphate synthase: dxs (PEPS_16740).
  [Enzyme]-cysteine + L-Cysteine => [Enzyme]-S-sulfanylcysteine. [Enzyme]-cysteine + L-Cysteine <=> [Enzyme]-S-sulfanylcysteine + L-Alanine (R07460, EC 2.8.1.7). Catalysed by cysteine desulfurase: PEPS_02030.
